Biotin metabolism in Megasphaera paucivorans DSM 16981
Subsystem of AGORA2 Megasphaera paucivorans DSM 16981, a genome-scale metabolic model of Megasphaera paucivorans DSM 16981, version 2.01. It holds 3 reactions and 5 genes.
Reactions are grouped by the subsystem they have in other AGORA2 strains.

- 8-Amino-7-oxononanoate + S-Adenosyl-L-methionine <-> S-Adenosyl-4-methylthio-2-oxobutanoate + 7,8-Diaminononanoate in the cytoplasm. adenosylmethionine-8-amino-7-oxononanoate transaminase (EC 2.6.1.62), encoded by BLR11_RS03360. MetaNetX MNXR700.
- Holocarboxylase (biotin covalent bound to Lys residue of apoC) + ATP + Bicarbonate -> ADP + Carboxybiotin-carboxyl-carrier protein + proton + hydrogenphosphate in the cytoplasm. biotin-carboxyl-carrier-protein:carbon-dioxide ligase (ADP-forming), encoded by BLR11_RS03085 and unknown gene and BLR11_RS03090 and BLR11_RS07140.
- S-Adenosyl-L-methionine + Dethiobiotin + Sulfur -> Biotin + 5-Deoxyadenosine + proton + L-methionine in the cytoplasm. Biotin synthase (EC 2.8.1.6), encoded by BLR11_RS01895. MetaNetX MNXR81823.